A KEGG organism pathway
Organism: Thunnus thynnus (Atlantic bluefin tuna) (Eukaryotes > Animals > Fishes > other Teleostei)
Projected from a reference pathway through KEGG orthologs, so not all of it need apply to this organism.

## Reactions
* 5'-Deoxy-5-fluorocytidine => Doxifluridine (JP19/INN). 5'-Deoxy-5-fluorocytidine + H2O <=> 5'-Deoxy-5-fluorouridine + Ammonia (R08221, EC 3.5.4.5). Catalysed by cytidine deaminase: zgc:103586 (137174724).
* Doxifluridine (JP19/INN) => Fluorouracil (JP19/USP/INN). 5'-Deoxy-5-fluorouridine + Orthophosphate <=> 5-FU + 5-Deoxyribose-1-phosphate (R08222, EC 2.4.2.4). Catalysed by thymidine phosphorylase: tymp (137175786).
* Fluorouracil (JP19/USP/INN) => 5,6-Dihydro-5-fluorouracil. 5-FU + NADPH + H+ <=> 5,6-Dihydro-5-fluorouracil + NADP+ (R08226, EC 1.3.1.2). Catalysed by dihydropyrimidine dehydrogenase (NADP+): dpydb (137193637).
* 5,6-Dihydro-5-fluorouracil => alpha-Fluoro-beta-ureidopropionic acid. 5,6-Dihydro-5-fluorouracil + H2O <=> alpha-Fluoro-beta-ureidopropionic acid (R08227, EC 3.5.2.2). Catalysed by dihydropyrimidinase: dpys (137191897).
* alpha-Fluoro-beta-ureidopropionic acid => alpha-Fluoro-beta-alanine. alpha-Fluoro-beta-ureidopropionic acid + H2O <=> alpha-Fluoro-beta-alanine + CO2 + Ammonia (R08228, EC 3.5.1.6). Catalysed by beta-ureidopropionase: upb1 (137191986).
* Fluorouracil (JP19/USP/INN) <=> 5-Fluorouridine. 5-FU + alpha-D-Ribose 1-phosphate <=> 5-Fluorouridine + Orthophosphate (R08229, EC 2.4.2.3). Catalysed by uridine phosphorylase: upp1 (137191519), upp2 (137192616).
* 5-Fluorouridine => 5-Fluorouridine monophosphate. 5-Fluorouridine + ATP <=> 5-Fluorouridine monophosphate + ADP (R08232, EC 2.7.1.48). Catalysed by uridine kinase: si:ch211-243j20.2 (137169414), uck1 (137171238), uckl1b (137184634), uckl1a (137184881), uck2a (137188310), uck2b (137193849).
* 5-Fluorouridine monophosphate => 5-Fluorouridine diphosphate. ATP + 5-Fluorouridine monophosphate <=> ADP + 5-Fluorouridine diphosphate (R11891, EC 2.7.4.14). Catalysed by UMP-CMP kinase: cmpk1 (137193919).
* 5-Fluorodeoxyuridine diphosphate => 5-Fluorodeoxyuridine triphosphate. ATP + 5-Fluorodeoxyuridine diphosphate <=> ADP + 5-Fluorodeoxyuridine triphosphate (R11895, EC 2.7.4.6). Catalysed by nucleoside-diphosphate kinase: nme4 (137168571), nme6 (137169490), 137172047, nme7 (137188231), 137200778, nme3 (137200835).
* 5-Fluorodeoxyuridine triphosphate => 5-Fluorodeoxyuridine monophosphate. 5-Fluorodeoxyuridine triphosphate + H2O <=> 5-Fluorodeoxyuridine monophosphate + Diphosphate (R11896, EC 3.6.1.23). Catalysed by dUTP diphosphatase: dut (137179764).
* 5-Fluorodeoxyuridine monophosphate => 5-Fluorodeoxyuridine diphosphate. ATP + 5-Fluorodeoxyuridine monophosphate <=> ADP + 5-Fluorodeoxyuridine diphosphate (R11892, EC 2.7.4.14). Catalysed by UMP-CMP kinase: cmpk1.
* 5-Fluorouridine diphosphate => 5-Fluorouridine triphosphate. ATP + 5-Fluorouridine diphosphate <=> ADP + 5-Fluorouridine triphosphate (R11894, EC 2.7.4.6). Catalysed by nucleoside-diphosphate kinase: nme4, nme6, 137172047, nme7, 137200778, nme3.
* Fluorouracil (JP19/USP/INN) <=> Floxuridine (USP/INN). 5-FU + 2-Deoxy-D-ribose 1-phosphate <=> 5-Fluorodeoxyuridine + Orthophosphate (R08230, EC 2.4.2.4). Catalysed by thymidine phosphorylase: tymp.
* Floxuridine (USP/INN) => 5-Fluorodeoxyuridine monophosphate. 5-Fluorodeoxyuridine + ATP <=> 5-Fluorodeoxyuridine monophosphate + ADP (R08233, EC 2.7.1.21). Catalysed by thymidine kinase: tk1 (137177614), tk2 (137196558).
* Fluorouracil (JP19/USP/INN) => 5-Fluorouridine monophosphate. 5-FU + 5-Phospho-alpha-D-ribose 1-diphosphate <=> 5-Fluorouridine monophosphate + Diphosphate (R08231, EC 2.4.2.10). Catalysed by uridine monophosphate synthetase: umps (137192443).
* Mercaptopurine (INN) => 6-Thiourate. 6-Mercaptopurine + 2 H2O + 2 Oxygen <=> 6-Thiourate + 2 Hydrogen peroxide (R08235, EC 1.17.3.2). Catalysed by xanthine dehydrogenase/oxidase: xdh (137177468).
* Mercaptopurine (INN) => 6-Methylmercaptopurine. 6-Mercaptopurine + S-Adenosyl-L-methionine <=> 6-Methylmercaptopurine + S-Adenosyl-L-homocysteine (R08236, EC 2.1.1.67). Catalysed by thiopurine S-methyltransferase: 137198668.
* 6-Methylmercaptopurine => 6-Methylthiopurine 5'-monophosphate ribonucleotide. 6-Methylmercaptopurine + 5-Phospho-alpha-D-ribose 1-diphosphate <=> 6-Methylthiopurine 5'-monophosphate ribonucleotide + Diphosphate (R08238, EC 2.4.2.8). Catalysed by hypoxanthine phosphoribosyltransferase: hprt1l (137182908), hprt1 (137189043).
* Mercaptopurine (INN) => 6-Thioinosine-5'-monophosphate. 6-Mercaptopurine + 5-Phospho-alpha-D-ribose 1-diphosphate <=> 6-Thioinosine-5'-monophosphate + Diphosphate (R08237, EC 2.4.2.8). Catalysed by hypoxanthine phosphoribosyltransferase: hprt1l, hprt1.
* 6-Thioinosine-5'-monophosphate => 6-Methylthiopurine 5'-monophosphate ribonucleotide. 6-Thioinosine-5'-monophosphate + S-Adenosyl-L-methionine <=> 6-Methylthiopurine 5'-monophosphate ribonucleotide + S-Adenosyl-L-homocysteine (R08239, EC 2.1.1.67). Catalysed by thiopurine S-methyltransferase: 137198668.
* 6-Thioinosine-5'-monophosphate => 6-Thioxanthine 5'-monophosphate. 6-Thioinosine-5'-monophosphate + NAD+ + H2O <=> 6-Thioxanthine 5'-monophosphate + NADH + H+ (R08240, EC 1.1.1.205). Catalysed by IMP dehydrogenase: impdh1b (137176186), impdh1a (137182941), impdh2 (137184204).
* 6-Thioxanthine 5'-monophosphate => 6-Thioguanosine monophosphate. 6-Thioxanthine 5'-monophosphate + ATP + L-Glutamine + H2O <=> 6-Thioguanosine monophosphate + AMP + Diphosphate + L-Glutamate (R08244, EC 6.3.5.2). Catalysed by GMP synthase (glutamine-hydrolysing): gmps (137185889).
* 6-Thioguanosine monophosphate => 6-Methylthioguanosine monophosphate. 6-Thioguanosine monophosphate + S-Adenosyl-L-methionine <=> 6-Methylthioguanosine monophosphate + S-Adenosyl-L-homocysteine (R08246, EC 2.1.1.67). Catalysed by thiopurine S-methyltransferase: 137198668.
* 6-Mercaptopurine ribonucleoside triphosphate => 6-Thioinosine-5'-monophosphate. 6-Mercaptopurine ribonucleoside triphosphate + H2O <=> 6-Thioinosine-5'-monophosphate + Diphosphate (R08243, EC 3.6.1.66). Catalysed by XTP/dITP diphosphohydrolase: itpa (137188085).
* Tioguanine (INN) => 6-Thioguanosine monophosphate. Thioguanine + 5-Phospho-alpha-D-ribose 1-diphosphate <=> 6-Thioguanosine monophosphate + Diphosphate (R08245, EC 2.4.2.8). Catalysed by hypoxanthine phosphoribosyltransferase: hprt1l, hprt1.
* SN-38 => SN38 glucuronide. SN-38 + UDP-glucuronate <=> SN38 glucuronide + UDP (R08259, EC 2.4.1.17). Catalysed by glucuronosyltransferase: 137168594, 137168699, 137172151, ugt5g1 (137174295), 137192466, ugt5d1 (137195012), 137201129.
* SN38 glucuronide => SN-38. SN38 glucuronide + H2O <=> SN-38 + D-Glucuronate (R08260, EC 3.2.1.31). Catalysed by beta-glucuronidase: gusb (137195278).

The pathway described above: Drug metabolism - other enzymes - Thunnus thynnus (Atlantic bluefin tuna)
KEGG pathway tty00983
Class: Metabolism > Xenobiotics biodegradation and metabolism
